S-adenosyl-L-methionine biosynthesis in Blastomonas natatoria

Class: Amino-acid biosynthesis. Proteins placed by automatic annotation (unreviewed entries).

Sub-pathway: S-adenosyl-L-methionine from L-methionine
Step 1 of 1: methionine adenosyltransferase (EC 2.5.1.6). Genes: metK (C7451_10329, A0A2V3V9V5)
  L-methionine + ATP + H2O = S-adenosyl-L-methionine + phosphate + diphosphate [RHEA:21080]
